TRNA-queuosine biosynthesis in Maridesulfovibrio ferrireducens

Class: tRNA modification. Proteins placed by automatic annotation (unreviewed entries).

Member: preQ1 synthase (EC 1.7.1.13). Genes: queF (SAMN05660337_3156, A0A1G9KNV2)
  7-aminomethyl-7-carbaguanine + 2 NADP(+) = 7-cyano-7-carbaguanine + 2 NADPH + 3 H(+) [RHEA:13409]
Member: tRNA-guanosine(34) preQ1 transglycosylase (EC 2.4.2.29). Genes: tgt (SAMN05660337_2129, A0A1G9HEE9)
  7-aminomethyl-7-carbaguanine + guanosine(34) in tRNA = 7-aminomethyl-7-carbaguanosine(34) in tRNA + guanine [RHEA:24104]
Member: S-adenosylmethionine:tRNA ribosyltransferase-isomerase (EC 2.4.99.17). Genes: queA (SAMN05660337_0525, A0A1G9C395)
  7-aminomethyl-7-carbaguanosine(34) in tRNA + S-adenosyl-L-methionine = epoxyqueuosine(34) in tRNA + adenine + L-methionine + 2 H(+) [RHEA:32155]
Member: epoxyqueuosine reductase (EC 1.17.99.6). Genes: queH (SAMN05660337_0368, A0A1G9BPK9)
  epoxyqueuosine(34) in tRNA + AH2 = queuosine(34) in tRNA + A + H2O [RHEA:32159]
